Methane metabolism - Rhodococcus oxybenzonivorans
KEGG pathway roz00680
Organism: Rhodococcus oxybenzonivorans (Prokaryotes > Bacteria > Actinomycetota > Rhodococcus)
Derived from the reference map by orthology, which does not show that the pathway is active here.
Only part of this genome's gene assignments is listed here.
Class: Metabolism > Energy metabolism

Formaldehyde assimilation, ribulose monophosphate pathway (module M00345, complete in this genome):
Step 1: D-Ribulose 5-phosphate + Formaldehyde <=> D-arabino-Hex-3-ulose 6-phosphate (R05338, EC 4.1.2.43). Catalysed by 3-hexulose-6-phosphate synthase: CBI38_29950.
Step 2: D-arabino-Hex-3-ulose 6-phosphate <=> D-Fructose 6-phosphate (R05339, EC 5.3.1.27). Catalysed by 6-phospho-3-hexuloisomerase: CBI38_29955.
Step 3: D-Fructose 6-phosphate => D-Fructose 1,6-bisphosphate. ATP + D-Fructose 6-phosphate <=> ADP + D-Fructose 1,6-bisphosphate (R00756, EC 2.7.1.11). Catalysed by 6-phosphofructokinase 2: CBI38_09490; ATP-dependent phosphofructokinase / diphosphate-dependent phosphofructokinase: CBI38_18380.
Step 4: D-Fructose 1,6-bisphosphate <=> D-Glyceraldehyde 3-phosphate. D-Fructose 1,6-bisphosphate <=> Glycerone phosphate + D-Glyceraldehyde 3-phosphate (R01068, EC 4.1.2.13). Catalysed by fructose-bisphosphate aldolase, class II: CBI38_23710.

Serine biosynthesis, glycerate-3P => serine (module M00020, complete in this genome):
Step 1: 3-Phospho-D-glycerate => 3-Phosphonooxypyruvate. 3-Phospho-D-glycerate + NAD+ <=> 3-Phosphonooxypyruvate + NADH + H+ (R01513, EC 1.1.1.95). Catalysed by D-3-phosphoglycerate dehydrogenase / 2-oxoglutarate reductase: CBI38_18330, CBI38_36030.
Step 2: 3-Phosphonooxypyruvate => O-Phospho-L-serine. O-Phospho-L-serine + 2-Oxoglutarate <=> 3-Phosphonooxypyruvate + L-Glutamate (R04173, EC 2.6.1.52). Catalysed by phosphoserine aminotransferase: CBI38_06545.
Step 3: O-Phospho-L-serine => L-Serine. O-Phospho-L-serine + H2O <=> L-Serine + Orthophosphate (R00582, EC 3.1.3.3). Catalysed by phosphoserine phosphatase: CBI38_18545.

F420 biosynthesis, archaea (module M00378, partly present):
Step 1: 5-Amino-6-(1-D-ribitylamino)uracil => 5-Amino-5-(4-hydroxybenzyl)-6-(D-ribitylimino)-5,6-dihydrouracil. 5-Amino-6-(1-D-ribitylamino)uracil + L-Tyrosine + S-Adenosyl-L-methionine <=> 5-Amino-5-(4-hydroxybenzyl)-6-(D-ribitylimino)-5,6-dihydrouracil + Iminoglycine + L-Methionine + 5'-Deoxyadenosine (R12161, EC 2.5.1.147). Catalysed by FO synthase: fbiC (CBI38_21010).
Step 2: 5-Amino-5-(4-hydroxybenzyl)-6-(D-ribitylimino)-5,6-dihydrouracil => 7,8-Didemethyl-8-hydroxy-5-deazariboflavin. 5-Amino-5-(4-hydroxybenzyl)-6-(D-ribitylimino)-5,6-dihydrouracil + S-Adenosyl-L-methionine <=> 7,8-Didemethyl-8-hydroxy-5-deazariboflavin + Ammonia + L-Methionine + 5'-Deoxyadenosine (R12162, EC 4.3.1.32). Catalysed by FO synthase: fbiC.
Step 3: New starting compound: (2S)-2-Phospholactate => (2S)-Lactyl-2-diphospho-5'-guanosine. (2S)-2-Phospholactate + GTP <=> (2S)-Lactyl-2-diphospho-5'-guanosine + Diphosphate (R09397, EC 2.7.7.68). Catalysed by 2-phospho-L-lactate/phosphoenolpyruvate guanylyltransferase: CBI38_18260.
Step 4: (2S)-Lactyl-2-diphospho-5'-guanosine + 7,8-Didemethyl-8-hydroxy-5-deazariboflavin => Coenzyme F420-0. 7,8-Didemethyl-8-hydroxy-5-deazariboflavin + (2S)-Lactyl-2-diphospho-5'-guanosine <=> Coenzyme F420-0 + GMP (R09398, EC 2.7.8.28). Catalysed by LPPG:FO 2-phospho-L-lactate transferase: CBI38_19200.
Step 5: Coenzyme F420-0 => Coenzyme F420-1. Coenzyme F420-0 + GTP + L-Glutamate <=> Coenzyme F420-1 + GDP + Orthophosphate (R09399, EC 6.3.2.31). Catalysed by dehydro coenzyme F420 reductase / coenzyme F420-0:L-glutamate ligase / coenzyme F420-1:gamma-L-glutamate ligase: CBI38_19205.
Step 6: Coenzyme F420-1 => Coenzyme F420. Coenzyme F420-1 + GTP + L-Glutamate <=> Coenzyme F420 + GDP + Orthophosphate (R09400, EC 6.3.2.34). Catalysed by dehydro coenzyme F420 reductase / coenzyme F420-0:L-glutamate ligase / coenzyme F420-1:gamma-L-glutamate ligase: CBI38_19205.

Further reactions:
* Glycine => L-Serine. 5,10-Methylenetetrahydrofolate + Glycine + H2O <=> Tetrahydrofolate + L-Serine (R00945, EC 2.1.2.1). Catalysed by glycine hydroxymethyltransferase: CBI38_22020, CBI38_23410.
* 2-Phospho-D-glycerate <=> Phosphoenolpyruvate. 2-Phospho-D-glycerate <=> Phosphoenolpyruvate + H2O (R00658, EC 4.2.1.11). Catalysed by enolase 1/2/3: CBI38_22195.
* Phosphoenolpyruvate => Oxaloacetate. Orthophosphate + Oxaloacetate <=> H2O + Phosphoenolpyruvate + CO2 (R00345, EC 4.1.1.31). Catalysed by phosphoenolpyruvate carboxylase: CBI38_15825.
* Oxaloacetate => (S)-Malate. (S)-Malate + NAD+ <=> Oxaloacetate + NADH + H+ (R00342, EC 1.1.1.37). Catalysed by malate dehydrogenase: CBI38_32680.
* 5,10-Methylenetetrahydromethanopterin => 5-Methyl-5,6,7,8-tetrahydromethanopterin. 5,10-Methylenetetrahydromethanopterin + Reduced coenzyme F420 <=> 5-Methyl-5,6,7,8-tetrahydromethanopterin + Coenzyme F420 (R04464, EC 1.5.98.2). Catalysed by 5,10-methylenetetrahydromethanopterin reductase: CBI38_22735.
* Acetate <=> Acetyl phosphate. ATP + Acetate <=> ADP + Acetyl phosphate (R00315, EC 2.7.2.1). Catalysed by acetate kinase: CBI38_07170.
* Acetyl phosphate <=> Acetyl-CoA. Acetyl-CoA + Orthophosphate <=> CoA + Acetyl phosphate (R00230, EC 2.3.1.8). Catalysed by phosphate acetyltransferase: CBI38_07165.
* Acetate <=> Acetyl-CoA. ATP + Acetate + CoA <=> AMP + Diphosphate + Acetyl-CoA (R00235, EC 6.2.1.1). Catalysed by acetyl-CoA synthetase: CBI38_03310, CBI38_16480, CBI38_17865, CBI38_25780, CBI38_25820, CBI38_28100.
* (2R)-3-Sulfolactate => 3-Sulfopyruvate. (2R)-3-Sulfolactate + NAD+ <=> 3-Sulfopyruvate + NADH + H+ (R07136, EC 1.1.1.37). Catalysed by malate dehydrogenase: CBI38_32680.
* D-Fructose 1,6-bisphosphate => D-Fructose 6-phosphate. D-Fructose 1,6-bisphosphate + H2O <=> D-Fructose 6-phosphate + Orthophosphate (R00762, EC 3.1.3.11). Catalysed by fructose-1,6-bisphosphatase II: CBI38_21990.
* L-Serine => 5,10-Methylenetetrahydromethanopterin. L-Serine + 5,6,7,8-Tetrahydromethanopterin <=> 5,10-Methylenetetrahydromethanopterin + Glycine + H2O (R09099, EC 2.1.2.1). Catalysed by glycine hydroxymethyltransferase: CBI38_22020, CBI38_23410.
* 2-Phospho-D-glycerate <=> 3-Phospho-D-glycerate (R01518, EC 5.4.2.11). Catalysed by 2,3-bisphosphoglycerate-dependent phosphoglycerate mutase: CBI38_07755.
* Phosphoenolpyruvate => Enolpyruvoyl-2-diphospho-5'-guanosine. Phosphoenolpyruvate + GTP <=> Enolpyruvoyl-2-diphospho-5'-guanosine + Diphosphate (R12646, EC 2.7.7.105). Catalysed by 2-phospho-L-lactate/phosphoenolpyruvate guanylyltransferase: CBI38_18260.
* Enolpyruvoyl-2-diphospho-5'-guanosine + 7,8-Didemethyl-8-hydroxy-5-deazariboflavin => Dehydro coenzyme F420-0. Enolpyruvoyl-2-diphospho-5'-guanosine + 7,8-Didemethyl-8-hydroxy-5-deazariboflavin <=> GMP + Dehydro coenzyme F420-0 (R12648, EC 2.7.8.28). Catalysed by LPPG:FO 2-phospho-L-lactate transferase: CBI38_19200.
* Dehydro coenzyme F420-0 => Coenzyme F420-0. Coenzyme F420-0 + FMN <=> Dehydro coenzyme F420-0 + Reduced FMN (R12720, EC 1.3.8.17). Catalysed by dehydro coenzyme F420 reductase / coenzyme F420-0:L-glutamate ligase / coenzyme F420-1:gamma-L-glutamate ligase: CBI38_19205.
* Pyruvate => Phosphoenolpyruvate. ATP + Pyruvate + H2O <=> AMP + Phosphoenolpyruvate + Orthophosphate (R00199, EC 2.7.9.2). Catalysed by pyruvate, water dikinase: CBI38_09485, CBI38_32235, CBI38_32240.
* Coenzyme F420 => Reduced coenzyme F420. Coenzyme F420 + Hydrogen <=> Reduced coenzyme F420 (R03025, EC 1.12.98.1). Catalysed by coenzyme F420 hydrogenase subunit beta: CBI38_24165.
* Formaldehyde => Formate + Methanol. 2 Formaldehyde + H2O <=> Formate + Methanol (R00614, EC 1.2.98.1). Catalysed by formaldehyde dismutase / methanol dehydrogenase: CBI38_20475.
* S-(Hydroxymethyl)glutathione => S-Formylglutathione. S-(Hydroxymethyl)glutathione + NAD+ <=> S-Formylglutathione + NADH + H+ (R06983, EC 1.1.1.284). Catalysed by S-(hydroxymethyl)glutathione dehydrogenase / alcohol dehydrogenase: CBI38_11710, CBI38_11835, CBI38_24790.
* Methylamine => N-Methyl-L-glutamate. Methylamine + L-Glutamate <=> Ammonia + N-Methyl-L-glutamate (R01586, EC 2.1.1.21). Catalysed by methylamine---glutamate N-methyltransferase subunit A: CBI38_08810; methylamine---glutamate N-methyltransferase subunit B: CBI38_08815; methylamine---glutamate N-methyltransferase subunit C: CBI38_08820.

Modules complete in this genome:
* Serine biosynthesis, glycerate-3P => serine (M00020)
* Formaldehyde assimilation, ribulose monophosphate pathway (M00345)
